# Phenylalanine metabolism - Petrotoga mobilis
KEGG pathway pmo00360
Organism: Petrotoga mobilis (Prokaryotes > Bacteria > Thermotogota > Petrotoga)
The steps and any description are KEGG's general ones. This genome's genes are matched to them by orthology.
Class: Metabolism > Amino acid metabolism

## Reactions
- Phenylpyruvate <=> L-Phenylalanine. L-Phenylalanine + 2-Oxoglutarate <=> Phenylpyruvate + L-Glutamate (R00694, EC 2.6.1.1, 2.6.1.9). Catalysed by aspartate aminotransferase: Pmob_1817, Pmob_0313; histidinol-phosphate aminotransferase: Pmob_1023.
- Phenylpyruvate <=> 2-Hydroxy-3-phenylpropenoate (R01378, EC 5.3.2.1). Catalysed by phenylpyruvate tautomerase: Pmob_1555.
- 2-Phenylacetamide => Phenylacetic acid. 2-Phenylacetamide + H2O <=> Phenylacetic acid + Ammonia (R02540, EC 3.5.1.4). Catalysed by amidase: Pmob_0539.
